EMBL GEMs Amorphus coralli DSM 19760, a genome-scale metabolic model of Amorphus coralli DSM 19760: subsystems with one or two reactions
The model file names no subsystems; reactions are grouped by the subsystem or pathway that their identifiers have in BiGG, VMH, KEGG or MetaCyc, so a group may be only a fragment of its pathway.

Aromatic Acid Breakdown
1. HPA permease
   H+ [periplasm] + 3 Hydroxyphenylacetic acid [periplasm] -> H+ [cytosol] + 3 Hydroxyphenylacetic acid [cytosol]
   Genes: WP_018698653.1
2. HPA monooxygenase, EC 1.14.14.9
   H+ + NADH + O2 + 3 Hydroxyphenylacetic acid -> H2O + NAD+ + 3-4-Dihydroxyphenylacetate  (cytosol)
   Genes: WP_018698715.1 and WP_018698717.1

Benzoate degradation
1. 3-oxoadipyl-CoA thiolase, EC 2.3.1.174
   CoA + 3-Oxoadipyl-CoA -> Acetyl-CoA + Succinyl-CoA  (cytosol)
   Genes: WP_018700123.1 or WP_018700771.1

Aminosugars metabolism
1. Phosphoacetylglucosamine mutase, EC 5.4.2.3
   N-Acetyl-D-glucosamine 6-phosphate <-> N-Acetyl-D-glucosamine 1-phosphate  (cytosol)

Carbohydrate Metabolism
1. Acetolactate decarboxylase, EC 4.1.1.5
   (S)-2-Acetolactate + H+ -> CO2 + R Acetoin  (cytosol)

Pyruvate Met
1. Acylphosphatase (2), EC 3.6.1.7
   Acetyl phosphate + H2O -> Acetate + H+ + Phosphate  (cytosol)
   Genes: WP_018701197.1

Nucleotides
1. Adenylate kinase (d form)
   DAMP + DATP <-> 2 DADP  (cytosol)
   Genes: WP_018699144.1
2. Sulfate adenylyltransferase, EC 2.7.7.4
   ATP + H+ + Sulfate -> Adenosine 5'-phosphosulfate + Diphosphate  (cytosol)
   Genes: WP_018701371.1 and WP_018701372.1

Transport of unknown mechanism
1. Acetamide transport, extracellular
   Acetamide [extracellular space] <-> Acetamide [cytosol]

Purine metabolism (De novo)
1. Phosphoribosylaminoimidazole carboxylase  ATP dependent
   5-amino-1-(5-phospho-D-ribosyl)imidazole + ATP + CO2 + H2O -> 5-amino-1-(5-phospho-D-ribosyl)imidazole-4-carboxylate + ADP + 2 H+ + Phosphate  (cytosol)
   Genes: WP_018699441.1 and WP_018699442.1

IMP Biosynthesis
1. Phosphoribosylaminoimidazole carboxylase, EC 4.1.1.21
   5-amino-1-(5-phospho-D-ribosyl)imidazole + CO2 <-> 5-amino-1-(5-phospho-D-ribosyl)imidazole-4-carboxylate + H+  (cytosol)
   Genes: WP_018699441.1 and WP_018699442.1

Stickland Reaction
1. D-alanine transaminase, EC 2.6.1.21
   2-Oxoglutarate + D-Alanine <-> D-Glutamate + Pyruvate  (cytosol)
   Genes: WP_018697937.1

Glycerolipid metabolism
1. Alcohol dehydrogenase  glycerol  NADP, EC 1.1.1.72
   D-Glyceraldehyde + H+ + NADPH -> Glycerol + NADP+  (cytosol)
   Genes: WP_018698267.1 or WP_018700598.1
2. D-Glyceraldehyde dehydrogenase, EC 1.2.1.3
   D-Glyceraldehyde + H2O + NAD+ -> (R)-Glycerate + 2 H+ + NADH  (cytosol)
   Genes: WP_018697648.1 or WP_018700374.1

Redox Metabolism
1. Peroxidase (multiple substrates), EC 1.11.1.7
   Hydrogen peroxide + Methanol -> Formaldehyde + 2 H2O  (cytosol)
   Genes: WP_018699671.1
2. Aldehyde dehydrogenase  formaldehyde  NAD, EC 1.2.1.46
   Formaldehyde + H2O + NAD+ -> Formate + 2 H+ + NADH  (cytosol)
   Genes: WP_018697648.1 or WP_018700374.1

beta-Alanine metabolism
1. B alanine pyruvate aminotransferase, EC 2.6.1.18
   Beta-Alanine + Pyruvate <-> L-Alanine + Malonate semialdehyde  (cytosol)

Alternate Carbon and Nitrogen source, Amines and Polyamines Metabolism
1. Betaine-aldehyde dehydrogenase, EC 1.2.1.8
   Betaine aldehyde + H2O + NADP+ -> Glycine betaine + 2 H+ + NADPH  (cytosol)
   Genes: WP_018699235.1 or WP_018700374.1
2. CHOLINE-SULFATASE-RXN, EC 3.1.6.6
   H2O + Choline sulfate -> Choline + H+ + Sulfate  (cytosol)
   Genes: WP_040400895.1

Purine metabolism
1. Deoxyadenosine kinase, EC 2.7.1.76
   ATP + Deoxyadenosine -> ADP + DAMP + H+  (cytosol)
2. Deoxyguanosine kinase, EC 2.7.1.113, 2.7.1.145, 2.7.1.74
   ATP + Deoxyguanosine -> ADP + DGMP + H+  (cytosol)

Phenylacetyl-CoA pathway
1. 1,2-Dihydroxy-1,2-dihydrophenylacetyl-CoA Hydratase/Isomerase/Ketothiolase complex
   CoA + 2 H2O + 1,2-Dihydroxy-1,2-dihydrophenylacetyl-CoA -> (3S)-3-Hydroxyadipyl-CoA + Acetyl-CoA + H+ + H2  (cytosol)
   Genes: WP_018697666.1 and WP_018700695.1 and WP_018700771.1

Riboflavin metabolism
1. GTP cyclohydrolase II
   GTP + 3 H2O -> Formate + 2 H+ + Diphosphate + 2 5 Diamino 6 hydroxy 4 5 phosphoribosylamino pyrimidine  (cytosol)
   Genes: WP_018697767.1 or WP_018698000.1
2. Diaminohydroxyphosphoribosylaminopyrimidine deaminase
   H+ + H2O + 2 5 Diamino 6 hydroxy 4 5 phosphoribosylamino pyrimidine -> 5-Amino-6-(5'-phosphoribosylamino)uracil + Ammonium  (cytosol)
   Genes: WP_018697716.1

Fatty Acid Metabolism
1. Fatty acid oxidation (octadecanoate)
   ATP + 9 CoA + 8 FAD + 8 H2O + 8 NAD+ + Octadecanoate (n-C18:0) -> 9 Acetyl-CoA + AMP + 8 FADH2 + 8 H+ + 8 NADH + Diphosphate  (cytosol)
2. FAS200
   3 H+ + Malonyl-CoA + 2 NADPH + Octadecanoate (n-C18:0) -> CO2 + CoA + H2O + 2 NADP+ + Arachidic acid  (cytosol)

Fatty acid synthesis
1. Fatty acid biosynthesis (n-C20:0)
   3 H+ + Malonyl-[acyl-carrier protein] + 2 NADPH + Octadecanoyl-ACP (n-C18:0ACP) -> Acyl carrier protein + CO2 + H2O + 2 NADP+ + Eicosanoyl-ACP (n-C20:0)  (cytosol)

Methane metabolism
1. Formate dehydrogenase, EC 1.2.1.2
   Formate + NAD+ -> CO2 + NADH  (cytosol)
   Genes: WP_018697759.1 and WP_018697761.1 and WP_018697762.1 and WP_018697763.1

Phosphate and sulfur
1. FMN dependent monooxygenase  taurine
   O2 + Taurine + Flavin mononucleotide reduced -> FMN + H+ + H2O + Sulfite + Aminoacetaldehyde  (cytosol)
2. Sulfite reductase  NADPH2, EC 1.8.1.2
   4 H+ + 3 NADPH + Sulfite -> 3 H2O + Hydrogen sulfide + 3 NADP+  (cytosol)
   Genes: WP_018698510.1

Membrane bioenergetics
1. FMN reductase  NADPH dependent
   FMN + H+ + NADPH -> NADP+ + Flavin mononucleotide reduced  (cytosol)

Photosynthesis
1. Ferredoxin---NADP+ reductase, EC 1.18.1.2
   H+ + NADP+ + 2 Reduced ferredoxin <-> NADPH + 2 Oxidized ferredoxin  (cytosol)
2. Mehler reaction, EC 1.6.3.2
   H+ + NADPH + 0.5 O2 -> H2O + NADP+  (cytosol)
   Genes: WP_083923503.1

One carbon pool by folate
1. Glycine cleavage complex, EC 2.1.2.10
   5,6,7,8-Tetrahydrofolate + S Aminomethyldihydrolipoylprotein -> 5,10-Methylenetetrahydrofolate + Ammonium + Dihydrolipolprotein  (cytosol)
   Genes: WP_026318905.1

Galactose metabolism
1. Beta-glucuronidase (tryptophanyl)
   H2O + Tryptophanyl-beta-D-glucuronide -> D-Glucuronate + H+ + L-Tryptophan  (cytosol)
2. Glucuronosyltransferase (tryptophanyl)
   L-Tryptophan + UDP-D-glucuronate <-> UDP + Tryptophanyl-beta-D-glucuronide  (cytosol)

Glyoxylate Metabolism
1. Glycolate dehydrogenase (NAD), EC 1.1.1.79
   Glyoxylate + H+ + NADH -> Glycolate + NAD+  (cytosol)
   Genes: WP_018698622.1 or WP_018699379.1 or WP_018700905.1 or WP_026319006.1
2. Glycolate dehydrogenase (NADP), EC 1.1.1.79
   Glyoxylate + H+ + NADPH -> Glycolate + NADP+  (cytosol)
   Genes: WP_018698622.1 or WP_018699379.1 or WP_018700905.1

Calvin cycle/Pentose phosphate pathway
1. Glyoxalase I; Ni-dependent, EC 4.4.1.5
   (R)-S-Lactoylglutathione <-> Reduced glutathione + Methylglyoxal  (cytosol)
   Genes: WP_018699626.1

Terpenoid backbone biosynthesis
1. Hydroxymethylglutaryl-CoA lyase, EC 4.1.3.4
   Hydroxymethylglutaryl CoA -> Acetoacetate + Acetyl-CoA  (cytosol)
   Genes: WP_018699228.1

Citrate cycle (TCA cycle)
1. Isocitrate dehydrogenase (NAD), EC 1.1.1.41
   Isocitrate + NAD+ <-> 2-Oxoglutarate + CO2 + NADH  (cytosol)
   Genes: WP_018698260.1

Channel-type facilitator
1. Potassium transport out via proton antiport
   Potassium [cytosol] + H+ [extracellular space] -> H+ [cytosol] + Potassium [extracellular space]
   Genes: WP_018698561.1 or WP_018698562.1 or WP_018698564.1 or WP_018698565.1 or WP_018698566.1 or WP_018698567.1

Starch and sucrose metabolism
1. Alpha glucosidase, EC 3.2.1.20
   H2O + Maltose -> 2 D-Glucose  (cytosol)

Inositol phosphate metabolism
1. Myo Inositol 1 phosphate synthase, EC 5.5.1.4
   D-Glucose 6-phosphate -> 1D-myo-Inositol 1-phosphate  (cytosol)
   Genes: WP_018698965.1 or WP_018699015.1

1 2 Propanediol Catabolism
1. Methylmalonate-semialdehyde dehydrogenase (propanol), EC 1.2.1.87
   CoA + NAD+ + Propanal <-> H+ + NADH + Propanoyl-CoA  (cytosol)
   Genes: WP_018698181.1

Inositol Metabolism
1. Methylmalonate-semialdehyde dehydrogenase (malonic semialdehyde), EC 1.2.1.27
   CoA + Malonate semialdehyde + NAD+ -> Acetyl-CoA + CO2 + NADH  (cytosol)
   Genes: WP_018698181.1

Sugar Metabolism
1. MOTS
   Maltoheptaose -> Maltooligosyltrehalose  (cytosol)
   Genes: WP_018700704.1
2. MOTH
   H2O + Maltooligosyltrehalose -> Maltopentaose + Trehalose  (cytosol)

Nicotinate and nicotinamide metabolism
1. NAPRTase, EC 2.4.2.11
   H+ + Nicotinate + 5-Phospho-alpha-D-ribose 1-diphosphate -> Nicotinate D-ribonucleotide + Diphosphate  (cytosol)
   Genes: WP_018701199.1

Other
1. Ammomnium proton dissociation
   H+ + Ammonia <-> Ammonium  (cytosol)
   Genes: none (spontaneous)

Biomass and maintenance functions
1. Nucleoside-triphosphatase (ATP), EC 3.6.4.9
   ATP + H2O -> ADP + H+ + Phosphate  (cytosol)
   Genes: WP_018700407.1 or WP_083923431.1
2. ATP maintenance requirement, EC 3.6.1.15, 3.6.1.3, 3.6.1.5
   ATP + H2O -> ADP + H+ + Phosphate  (cytosol)
   Genes: none (spontaneous)

Glutathione metabolism
1. 5-Oxoproline amidohydrolase (ATP-hydrolysing) (ir), EC 3.5.2.9
   ATP + 2 H2O + 5-Oxoproline -> ADP + L-Glutamate + H+ + Phosphate  (cytosol)
   Genes: WP_018701005.1

Gluconeogenesis
1. Pyruvate dehydrogenase (lipoamide), EC 1.2.4.1
   H+ + Pyruvate + Lipoamide -> CO2 + S-Acetyldihydrolipoamide  (cytosol)
   Genes: WP_026318781.1
2. Pyruvate dehydrogenase (dihydrolipoamide) reversible, EC 2.3.1.12
   CoA + S-Acetyldihydrolipoamide <-> Acetyl-CoA + Dihydrolipoamide  (cytosol)

Respiration
1. Polyphosphate kinase
   ATP + Diphosphate -> ADP + Inorganic triphosphate  (cytosol)
   Genes: WP_018699268.1 or WP_026318793.1
2. Polyphosphate kinase
   ATP + Phosphate -> ADP + Diphosphate  (cytosol)
   Genes: WP_018699268.1

Nucleotides and nucleic acids
1. Phosphoribosylformylglycinamidine synthase, EC 6.3.5.3
   ATP + N2-Formyl-N1-(5-phospho-D-ribosyl)glycinamide + L-Glutamine + H2O -> ADP + 2-(Formamido)-N1-(5-phospho-D-ribosyl)acetamidine + L-Glutamate + 2 H+ + Phosphate  (cytosol)
   Genes: WP_018701205.1 and WP_018701206.1 and WP_018701210.1
2. Uricase, EC 1.7.3.3
   2 H2O + O2 + Urate -> Allantoin + CO2 + Hydrogen peroxide  (cytosol)

Vitamin B6 metabolism
1. Pyridoxine oxidase, EC 1.4.3.5
   O2 + Pyridoxine -> Hydrogen peroxide + Pyridoxal  (cytosol)
   Genes: WP_018698594.1

Secondary transporters
1. D sorbitol transport in via proton symport
   H+ [extracellular space] + D-Sorbitol [extracellular space] -> H+ [cytosol] + D-Sorbitol [cytosol]

Cofactor Metabolism
1. SHCHCS
   Isochorismate + Succinic semialdehyde -> 2-Succinyl-6-hydroxy-2,4-cyclohexadiene-1-carboxylate + Pyruvate  (cytosol)

Alanine, aspartate and glutamate metabolism
1. Serine-pyruvate aminotransferase, EC 2.6.1.51
   Pyruvate + L-Serine <-> L-Alanine + Hydroxypyruvate  (cytosol)
   Genes: WP_018700193.1

Oxidoreduction of electron transfer metabolites
1. Succinyl-coA reductase (NADPH), EC 1.2.1.76
   H+ + NADPH + Succinyl-CoA <-> CoA + NADP+ + Succinic semialdehyde  (cytosol)
   Genes: WP_018700950.1

SUCC transport
1. Succinate transport via ABC system
   ATP [cytosol] + H2O [cytosol] + Succinate [extracellular space] -> ADP [cytosol] + H+ [cytosol] + Phosphate [cytosol] + Succinate [cytosol]
   Genes: WP_018700199.1

Cofactor and Prosthetic Group Metabolism
1. Hydrogen peroxide reductase (thioredoxin), EC 1.11.1.16
   Hydrogen peroxide + Reduced thioredoxin -> 2 H2O + Oxidized thioredoxin  (cytosol)
   Genes: (WP_018699064.1 and WP_018699858.1) or (WP_018699858.1 and WP_018700477.1) or (WP_018699858.1 and WP_083923324.1)

ATP-driven transport
1. L-threonine transport via ABC system
   ATP [cytosol] + H2O [cytosol] + L-Threonine [extracellular space] -> ADP [cytosol] + H+ [cytosol] + Phosphate [cytosol] + L-Threonine [cytosol]
   Genes: WP_018698256.1 and WP_018698870.1 and WP_018700685.1 and WP_018701055.1 and WP_018701092.1

Thiamine metabolism
1. Thiaminase, EC 3.5.99.2
   H2O + Thiamin -> 4-Amino-5-hydroxymethyl-2-methylpyrimidine + 4-Methyl-5-(2-hydroxyethyl)-thiazole + H+  (cytosol)
   Genes: WP_018699844.1

Tryptophan metabolism
1. Tryptophan transaminase, EC 2.6.1.27
   2-Oxoglutarate + L-Tryptophan <-> L-Glutamate + Indolepyruvate  (cytosol)
   Genes: WP_018699227.1 or WP_018699531.1 or WP_018701300.1 or WP_026319185.1

UREA CYCLE
1. Urease, EC 3.5.1.5
   2 H+ + H2O + Urea -> CO2 + 2 Ammonium  (cytosol)
   Genes: (WP_018700143.1 and WP_018700144.1 and WP_026319061.1) or (WP_018700143.1 and WP_018700144.1 and WP_018700147.1 and WP_018700148.1 and WP_026319061.1 and WP_083923512.1 and WP_083923526.1)

Transport, ABC system
1. Urea transport via ABC system (periplasm)
   ATP [cytosol] + H2O [cytosol] + Urea [periplasm] -> ADP [cytosol] + H+ [cytosol] + Phosphate [cytosol] + Urea [cytosol]
   Genes: WP_018698928.1 and WP_018701052.1 and WP_018701053.1 and WP_018701054.1 and WP_018701056.1

Pyrimidine metabolism
1. Uridine kinase (ITP:Uridine), EC 2.7.1.48
   ITP + Uridine -> H+ + IDP + UMP  (cytosol)